L-cysteine biosynthesis in Pseudocercospora musae

Class: Amino-acid biosynthesis. Proteins placed by automatic annotation (unreviewed entries).

Sub-pathway: L-cysteine from L-homocysteine and L-serine
Step 1 of 2: cystathionine beta-synthase (EC 4.2.1.22). Genes: AC579_1501 (A0A139IKK2)
  L-homocysteine + L-serine = L,L-cystathionine + H2O [RHEA:10112]
